Phosphatidylethanolamine biosynthesis in Schinkia azotoformans LMG 9581

Class: Phospholipid metabolism. Proteins placed by automatic annotation (unreviewed entries).

Sub-pathway: phosphatidylethanolamine from CDP-diacylglycerol
Step 2 of 2: phosphatidylserine decarboxylase (EC 4.1.1.65). Genes: psd (BAZO_14369, K6D7Z2)
  a 1,2-diacyl-sn-glycero-3-phospho-L-serine + H(+) = a 1,2-diacyl-sn-glycero-3-phosphoethanolamine + CO2 [RHEA:20828]
